Pathway: Fatty acid degradation - Paracoccus stylophorae
KEGG pathway pstl00071
Organism: Paracoccus stylophorae (Prokaryotes > Bacteria > Alphaproteobacteria > Paracoccus)
Projected from a reference pathway through KEGG orthologs, so not all of it need apply to this organism.
Class: Metabolism > Lipid metabolism

beta-Oxidation (module M00087, complete in this genome):
(1) Palmitoyl-CoA => trans-Hexadec-2-enoyl-CoA. Palmitoyl-CoA + FAD <=> trans-Hexadec-2-enoyl-CoA + FADH2 (R01279, EC 1.3.8.7, 1.3.99.-). Catalysed by acyl-CoA dehydrogenase: JHW45_16495, JHW45_17445, JHW45_01405; acyl-CoA dehydrogenase: JHW45_16765.
(2) trans-Hexadec-2-enoyl-CoA <=> (S)-3-Hydroxyhexadecanoyl-CoA. (S)-3-Hydroxyhexadecanoyl-CoA <=> trans-Hexadec-2-enoyl-CoA + H2O (R04738, EC 4.2.1.17). Catalysed by 3-hydroxyacyl-CoA dehydrogenase / enoyl-CoA hydratase / 3-hydroxybutyryl-CoA epimerase: JHW45_12940, JHW45_16755.
(3) (S)-3-Hydroxyhexadecanoyl-CoA <=> 3-Oxopalmitoyl-CoA. (S)-3-Hydroxyhexadecanoyl-CoA + NAD+ <=> 3-Oxopalmitoyl-CoA + NADH + H+ (R04737, EC 1.1.1.35). Catalysed by 3-hydroxyacyl-CoA dehydrogenase / enoyl-CoA hydratase / 3-hydroxybutyryl-CoA epimerase: JHW45_12940, JHW45_16755; 3-hydroxyacyl-CoA dehydrogenase: JHW45_15855, JHW45_17565.
(4) 3-Oxopalmitoyl-CoA <=> Tetradecanoyl-CoA + Acetyl-CoA. Reaction R03991. No gene is listed for this step.
(5) Tetradecanoyl-CoA => trans-Tetradec-2-enoyl-CoA. Tetradecanoyl-CoA + FAD <=> trans-Tetradec-2-enoyl-CoA + FADH2 (R03990, EC 1.3.8.7, 1.3.99.-). Catalysed by acyl-CoA dehydrogenase: JHW45_16495, JHW45_17445, JHW45_01405; acyl-CoA dehydrogenase: JHW45_16765.
(6) trans-Tetradec-2-enoyl-CoA <=> (S)-3-Hydroxytetradecanoyl-CoA. (S)-3-Hydroxytetradecanoyl-CoA <=> trans-Tetradec-2-enoyl-CoA + H2O (R04740, EC 4.2.1.17). Catalysed by 3-hydroxyacyl-CoA dehydrogenase / enoyl-CoA hydratase / 3-hydroxybutyryl-CoA epimerase: JHW45_12940, JHW45_16755.
(7) (S)-3-Hydroxytetradecanoyl-CoA <=> 3-Oxotetradecanoyl-CoA. (S)-3-Hydroxytetradecanoyl-CoA + NAD+ <=> 3-Oxotetradecanoyl-CoA + NADH (R04739, EC 1.1.1.35). Catalysed by 3-hydroxyacyl-CoA dehydrogenase / enoyl-CoA hydratase / 3-hydroxybutyryl-CoA epimerase: JHW45_12940, JHW45_16755; 3-hydroxyacyl-CoA dehydrogenase: JHW45_15855, JHW45_17565.
(8) 3-Oxotetradecanoyl-CoA <=> Lauroyl-CoA + Acetyl-CoA. Reaction R03858. No gene is listed for this step.
(9) Lauroyl-CoA => 2-trans-Dodecenoyl-CoA. Lauroyl-CoA + FAD <=> 2-trans-Dodecenoyl-CoA + FADH2 (R03857, EC 1.3.8.7, 1.3.99.-). Catalysed by acyl-CoA dehydrogenase: JHW45_16495, JHW45_17445, JHW45_01405; acyl-CoA dehydrogenase: JHW45_16765.
(10) 2-trans-Dodecenoyl-CoA <=> (S)-3-Hydroxydodecanoyl-CoA. (S)-3-Hydroxydodecanoyl-CoA <=> 2-trans-Dodecenoyl-CoA + H2O (R04170, EC 4.2.1.17). Catalysed by 3-hydroxyacyl-CoA dehydrogenase / enoyl-CoA hydratase / 3-hydroxybutyryl-CoA epimerase: JHW45_12940, JHW45_16755.
(11) (S)-3-Hydroxydodecanoyl-CoA <=> 3-Oxododecanoyl-CoA. (S)-3-Hydroxydodecanoyl-CoA + NAD+ <=> 3-Oxododecanoyl-CoA + NADH + H+ (R04741, EC 1.1.1.35). Catalysed by 3-hydroxyacyl-CoA dehydrogenase / enoyl-CoA hydratase / 3-hydroxybutyryl-CoA epimerase: JHW45_12940, JHW45_16755; 3-hydroxyacyl-CoA dehydrogenase: JHW45_15855, JHW45_17565.
(12) 3-Oxododecanoyl-CoA <=> Decanoyl-CoA + Acetyl-CoA. Reaction R04742. No gene is listed for this step.
(13) Decanoyl-CoA => trans-Dec-2-enoyl-CoA. Decanoyl-CoA + FAD <=> trans-Dec-2-enoyl-CoA + FADH2 (R04754, EC 1.3.8.7, 1.3.99.-). Catalysed by acyl-CoA dehydrogenase: JHW45_16495, JHW45_17445, JHW45_01405; acyl-CoA dehydrogenase: JHW45_16765.
(14) trans-Dec-2-enoyl-CoA <=> (S)-Hydroxydecanoyl-CoA. (S)-Hydroxydecanoyl-CoA <=> trans-Dec-2-enoyl-CoA + H2O (R04744, EC 4.2.1.17). Catalysed by 3-hydroxyacyl-CoA dehydrogenase / enoyl-CoA hydratase / 3-hydroxybutyryl-CoA epimerase: JHW45_12940, JHW45_16755.
(15) (S)-Hydroxydecanoyl-CoA <=> 3-Oxodecanoyl-CoA. (S)-Hydroxydecanoyl-CoA + NAD+ <=> 3-Oxodecanoyl-CoA + NADH + H+ (R04743, EC 1.1.1.35). Catalysed by 3-hydroxyacyl-CoA dehydrogenase: JHW45_15855, JHW45_17565.
(16) 3-Oxodecanoyl-CoA <=> Octanoyl-CoA + Acetyl-CoA. Reaction R03778. No gene is listed for this step.
(17) Octanoyl-CoA => trans-Oct-2-enoyl-CoA. Octanoyl-CoA + FAD <=> trans-Oct-2-enoyl-CoA + FADH2 (R03777, EC 1.3.8.7, 1.3.99.-). Catalysed by acyl-CoA dehydrogenase: JHW45_16495, JHW45_17445, JHW45_01405; acyl-CoA dehydrogenase: JHW45_16765.
(18) trans-Oct-2-enoyl-CoA <=> (S)-3-Hydroxyoctanoyl-CoA. (S)-3-Hydroxyoctanoyl-CoA <=> trans-Oct-2-enoyl-CoA + H2O (R04746, EC 4.2.1.17). Catalysed by 3-hydroxyacyl-CoA dehydrogenase / enoyl-CoA hydratase / 3-hydroxybutyryl-CoA epimerase: JHW45_12940, JHW45_16755.
(19) (S)-3-Hydroxyoctanoyl-CoA <=> 3-Oxooctanoyl-CoA. (S)-3-Hydroxyoctanoyl-CoA + NAD+ <=> 3-Oxooctanoyl-CoA + NADH + H+ (R04745, EC 1.1.1.35). Catalysed by 3-hydroxyacyl-CoA dehydrogenase / enoyl-CoA hydratase / 3-hydroxybutyryl-CoA epimerase: JHW45_12940, JHW45_16755; 3-hydroxyacyl-CoA dehydrogenase: JHW45_15855, JHW45_17565.
(20) 3-Oxooctanoyl-CoA <=> Hexanoyl-CoA + Acetyl-CoA. Reaction R04747. No gene is listed for this step.
(21) Hexanoyl-CoA => trans-Hex-2-enoyl-CoA. Hexanoyl-CoA + FAD <=> trans-Hex-2-enoyl-CoA + FADH2 (R04751, EC 1.3.8.7, 1.3.99.-). Catalysed by acyl-CoA dehydrogenase: JHW45_16495, JHW45_17445, JHW45_01405; acyl-CoA dehydrogenase: JHW45_16765.
(22) trans-Hex-2-enoyl-CoA <=> (S)-Hydroxyhexanoyl-CoA. (S)-Hydroxyhexanoyl-CoA <=> trans-Hex-2-enoyl-CoA + H2O (R04749, EC 4.2.1.17). Catalysed by 3-hydroxyacyl-CoA dehydrogenase / enoyl-CoA hydratase / 3-hydroxybutyryl-CoA epimerase: JHW45_12940, JHW45_16755.
(23) (S)-Hydroxyhexanoyl-CoA <=> 3-Oxohexanoyl-CoA. (S)-Hydroxyhexanoyl-CoA + NAD+ <=> 3-Oxohexanoyl-CoA + NADH + H+ (R04748, EC 1.1.1.35). Catalysed by 3-hydroxyacyl-CoA dehydrogenase / enoyl-CoA hydratase / 3-hydroxybutyryl-CoA epimerase: JHW45_12940, JHW45_16755; 3-hydroxyacyl-CoA dehydrogenase: JHW45_15855, JHW45_17565.
(24) 3-Oxohexanoyl-CoA <=> Butanoyl-CoA + Acetyl-CoA. Acetyl-CoA + Butanoyl-CoA <=> CoA + 3-Oxohexanoyl-CoA (R01177, EC 2.3.1.9). Catalysed by acetyl-CoA C-acetyltransferase: JHW45_06715, JHW45_07820, JHW45_12935, JHW45_16760, JHW45_17560, JHW45_00690, JHW45_02180, JHW45_03270.
(25) Butanoyl-CoA => Crotonoyl-CoA. Butanoyl-CoA + FAD <=> FADH2 + Crotonoyl-CoA (R01175, EC 1.3.8.7, 1.3.99.-). Catalysed by acyl-CoA dehydrogenase: JHW45_16495, JHW45_17445, JHW45_01405; acyl-CoA dehydrogenase: JHW45_16765.
(26) Crotonoyl-CoA <=> (S)-3-Hydroxybutanoyl-CoA. (S)-3-Hydroxybutanoyl-CoA <=> Crotonoyl-CoA + H2O (R03026, EC 4.2.1.17). Catalysed by 3-hydroxyacyl-CoA dehydrogenase / enoyl-CoA hydratase / 3-hydroxybutyryl-CoA epimerase: JHW45_12940, JHW45_16755.
(27) (S)-3-Hydroxybutanoyl-CoA <=> Acetoacetyl-CoA. (S)-3-Hydroxybutanoyl-CoA + NAD+ <=> Acetoacetyl-CoA + NADH + H+ (R01975, EC 1.1.1.35). Catalysed by 3-hydroxyacyl-CoA dehydrogenase / enoyl-CoA hydratase / 3-hydroxybutyryl-CoA epimerase: JHW45_12940, JHW45_16755; 3-hydroxyacyl-CoA dehydrogenase: JHW45_15855, JHW45_17565.
(28) Acetoacetyl-CoA <=> Acetyl-CoA. 2 Acetyl-CoA <=> CoA + Acetoacetyl-CoA (R00238, EC 2.3.1.9). Catalysed by acetyl-CoA C-acetyltransferase: JHW45_06715, JHW45_07820, JHW45_12935, JHW45_16760, JHW45_17560, JHW45_00690, JHW45_02180, JHW45_03270.

Further reactions:
- Hexadecanoic acid <=> Palmitoyl-CoA. ATP + Hexadecanoic acid + CoA <=> AMP + Palmitoyl-CoA + Diphosphate (R01280, EC 6.2.1.3). Catalysed by long-chain-fatty-acid---CoA ligase: JHW45_14400.
- (S)-3-Hydroxybutanoyl-CoA <=> (R)-3-Hydroxybutanoyl-CoA (R03276, EC 5.1.2.3). Catalysed by 3-hydroxyacyl-CoA dehydrogenase / enoyl-CoA hydratase / 3-hydroxybutyryl-CoA epimerase: JHW45_12940, JHW45_16755.
- Glutaryl-CoA => Crotonoyl-CoA. Glutaryl-CoA + FAD <=> FADH2 + Crotonoyl-CoA + CO2 (R02487, EC 1.3.8.6). Catalysed by glutaryl-CoA dehydrogenase: JHW45_03370.
- Primary alcohol <=> Aldehyde. Primary alcohol + NAD+ <=> Aldehyde + NADH + H+ (R00623, EC 1.1.1.1). Catalysed by S-(hydroxymethyl)glutathione dehydrogenase / alcohol dehydrogenase: JHW45_00470; alcohol dehydrogenase, propanol-preferring: JHW45_11270.
- Aldehyde <=> Fatty acid. Aldehyde + NAD+ + H2O <=> Fatty acid + NADH + H+ (R00631, EC 1.2.1.3). Catalysed by aldehyde dehydrogenase (NAD+): JHW45_10330, JHW45_13320, JHW45_14415.
- Fatty acid => omega-Hydroxy fatty acid. Fatty acid + Oxygen + 2 Reduced rubredoxin + 2 H+ <=> omega-Hydroxy fatty acid + 2 Oxidized rubredoxin + H2O (R01347, EC 1.14.15.3). Catalysed by alkane 1-monooxygenase: JHW45_14185.
- Oxidized rubredoxin => Reduced rubredoxin. 2 Reduced rubredoxin + NAD+ + H+ <=> 2 Oxidized rubredoxin + NADH (R02000, EC 1.18.1.3). Catalysed by 3-phenylpropionate/trans-cinnamate dioxygenase ferredoxin reductase component: JHW45_14595.
- Reduced rubredoxin + Alkane => Primary alcohol + Oxidized rubredoxin. Alkane + 2 Reduced rubredoxin + Oxygen + 2 H+ <=> 2 Oxidized rubredoxin + Primary alcohol + H2O (R02281, EC 1.14.15.3). Catalysed by alkane 1-monooxygenase: JHW45_14185.

Modules complete in this genome:
- beta-Oxidation, acyl-CoA synthesis (M00086)
- beta-Oxidation (M00087)
